EMBL GEMs Pyrinomonas methylaliphatogenes type strain K22: Threonine and Lysine Metabolism
Organism: Pyrinomonas methylaliphatogenes type strain K22
12 reactions and 16 genes.
The model file names no subsystems; reactions are grouped by the subsystem or pathway that their identifiers have in BiGG, VMH, KEGG or MetaCyc, so a group may be only a fragment of its pathway.

1. Aspartate kinase, EC 2.7.2.4
   L-Aspartate + ATP <=> 4-Phospho-L-aspartate + ADP  (cytosol)
   Genes: WP_041975355.1 or WP_041979448.1

2. L-allo-threonine dehydrogenase, EC 1.1.1.381
   L-Allo-threonine + NADP+ <=> L-2-Amino-3-oxobutanoate + H+ + NADPH  (cytosol)
   Genes: WP_041975241.1

3. Homoserine dehydrogenase (NADPH), EC 1.1.1.3
   L-Homoserine + NADP+ <=> L-Aspartate 4-semialdehyde + H+ + NADPH  (cytosol)
   Genes: WP_041973100.1

4. Dihydrodipicolinate synthase
   L-Aspartate 4-semialdehyde + Pyruvate => 2,3-Dihydrodipicolinate + H+ + 2 H2O  (cytosol)
   Genes: WP_041974631.1 or WP_041975351.1

5. Dihydrodipicolinate reductase (NADPH), EC 1.3.1.26
   2,3-Dihydrodipicolinate + H+ + NADPH => NADP+ + 2,3,4,5-Tetrahydrodipicolinate  (cytosol)
   Genes: WP_041975353.1

6. Tetrahydrodipicolinate succinylase, EC 2.3.1.117
   H2O + Succinyl-CoA + 2,3,4,5-Tetrahydrodipicolinate => CoA + N-Succinyl-2-L-amino-6-oxoheptanedioate  (cytosol)
   Genes: WP_041975707.1 or WP_041976931.1

7. Succinyldiaminopimelate transaminase, EC 2.6.1.17
   2-Oxoglutarate + N-Succinyl-LL-2,6-diaminoheptanedioate <=> L-Glutamate + N-Succinyl-2-L-amino-6-oxoheptanedioate  (cytosol)
   Genes: WP_099606170.1

8. Homoserine kinase, EC 2.7.1.39
   ATP + L-Homoserine => ADP + H+ + O-Phospho-L-homoserine  (cytosol)
   Genes: WP_060635799.1

9. Threonine synthase, EC 4.2.3.1
   H2O + O-Phospho-L-homoserine => Phosphate + L-Threonine  (cytosol)
   Genes: WP_083437944.1

10. Succinyl-diaminopimelate desuccinylase, EC 3.5.1.18
   H2O + N-Succinyl-LL-2,6-diaminoheptanedioate => LL-2,6-Diaminoheptanedioate + Succinate  (cytosol)
   Genes: WP_041975038.1 or WP_060635604.1

11. Diaminopimelate epimerase, EC 5.1.1.7
   LL-2,6-Diaminoheptanedioate <=> Meso-2,6-Diaminoheptanedioate  (cytosol)
   Genes: WP_041974227.1

12. Diaminopimelate decarboxylase, EC 4.1.1.20
   Meso-2,6-Diaminoheptanedioate + H+ => CO2 + L-Lysine  (cytosol)
   Genes: WP_041978642.1

Genes: WP_041975355.1, WP_041979448.1, WP_041975241.1, WP_041978642.1, WP_041974227.1, WP_041975353.1, WP_041974631.1, WP_041975351.1, WP_041973100.1, WP_060635799.1, WP_041975038.1, WP_060635604.1, WP_099606170.1, WP_041975707.1, WP_041976931.1, WP_083437944.1